# Cytoskeleton organisation > actin and tubulin folding > Prefoldin co-chaperone complex > component PFD1

Organism: Aquilegia oxysepala
Source: MapMan bin assignment (PLAZA 5.0)

Genes assigned to this bin (1):
- Aqoxy7G02914

Identifier: 20.3.2.1
Parent bin: Cytoskeleton organisation > actin and tubulin folding > Prefoldin co-chaperone complex
